# Cell cycle organisation > mitosis and meiosis > meiotic recombination

Organism: Zostera marina
Source: MapMan bin assignment (PLAZA 5.0)

Cell cycle organisation > mitosis and meiosis > meiotic recombination > meiotic initiation (5):
Zosma01g08330 Zosma01g42270 Zosma03g14840 Zosma03g36440 Zosma04g08780

Cell cycle organisation > mitosis and meiosis > meiotic recombination > meiotic double strand break initiation (9):
- Zosma03g11010
- Zosma06g18060
- Zosma03g12790
- Zosma04g25510
- Zosma04g01315
- Zosma06g16010
- Zosma06g28450
- Zosma04g26490
- Zosma02g15620

Cell cycle organisation > mitosis and meiosis > meiotic recombination > meiotic double strand break processing (5):
Zosma03g00670, Zosma03g07790, Zosma03g21070, Zosma04g01470, Zosma03g18770

Cell cycle organisation > mitosis and meiosis > meiotic recombination > DNA strand exchange (13):
- Zosma01g27710
- Zosma02g21850
- Zosma02g06250
- Zosma06g25890
- Zosma06g09780
- Zosma01g27800
- Zosma05g00750
- Zosma03g00390
- Zosma03g12570
- Zosma03g25520
- Zosma01g40160
- Zosma06g09440
- Zosma05g15440

Cell cycle organisation > mitosis and meiosis > meiotic recombination > meiotic crossover (30):
Zosma01g23990, Zosma02g03390, Zosma02g03820, Zosma02g19200, Zosma03g17800, Zosma03g20220, Zosma03g20620, Zosma03g24050, Zosma03g27380, Zosma03g31350, Zosma03g32990, Zosma04g00870, Zosma04g01890, Zosma04g01910, Zosma04g02540, Zosma04g25870, Zosma05g02290, Zosma05g06950, Zosma05g09180, Zosma05g15130, Zosma05g16550, Zosma05g16610, Zosma05g18690, Zosma05g24850, Zosma05g33500,
Zosma06g00010, Zosma06g04470, Zosma06g11810, Zosma06g23770, Zosma06g30330

Cell cycle organisation > mitosis and meiosis > meiotic recombination > meiotic exit (1):
Zosma03g21250

Identifier: 13.3.5
Parent bin: Cell cycle organisation > mitosis and meiosis
Child terms with annotated genes: Cell cycle organisation > mitosis and meiosis > meiotic recombination > meiotic initiation (5); Cell cycle organisation > mitosis and meiosis > meiotic recombination > meiotic double strand break initiation (9); Cell cycle organisation > mitosis and meiosis > meiotic recombination > meiotic double strand break processing (5); Cell cycle organisation > mitosis and meiosis > meiotic recombination > DNA strand exchange (13); Cell cycle organisation > mitosis and meiosis > meiotic recombination > meiotic crossover (30); Cell cycle organisation > mitosis and meiosis > meiotic recombination > meiotic exit (1)
